Biotin metabolism in Cryptococcus neoformans
Subsystem of Cryptococcus neoformans var. grubii H99 (sysyboom/iCNG99), a genome-scale metabolic model of Cryptococcus neoformans. It holds 6 reactions and 4 genes.

reaction | equation | compartment | EC | gene rule | PMID
S-Adenosyl-L-methionine:8-amino-7-oxononanoate aminotransferase | S-Adenosyl-L-methionine + 8-Amino-7-oxononanoate ⇌ S-Adenosyl-4-methylthio-2-oxobutanoate + 7,8-Diaminononanoate | cytoplasm | 2.6.1.62 | CNAG_06739 | -
R12934_c | ATP + 8-Amino-7-(carboxyamino)nonanoate → Orthophosphate + H+ + Dethiobiotin + ADP | cytoplasm | 6.3.3.3 | CNAG_06739 | -
dethiobiotin:sulfur sulfurtransferase | Sulfur donor + 2 S-Adenosyl-L-methionine + Dethiobiotin → 2 L-Methionine + 2 H+ + Biotin + 2 5'-Deoxyadenosine | mitochondria | 2.8.1.6 | CNAG_06621 | -
biotin:CoA ligase (AMP-forming); | Biotin + ATP → Diphosphate + Biotinyl-5'-AMP | cytoplasm | 6.2.1.11, 6.3.4.9, 6.3.4.10, 6.3.4.11 | CNAG_01565 | -
pimeloyl-CoA:L-alanine C-carboxyhexanoyltransferase (decarboxylating) | Pimeloyl-CoA + L-Alanine + H+ → CoA + CO2 + 8-Amino-7-oxononanoate | peroxisome | 2.3.1.47 | CNAG_00236 | -
pimeloyl-[acyl-carrier protein]:L-alanine C-pimeloyltransferase (decarboxylating) | Pimeloyl-[acyl-carrier protein] + L-Alanine → H+ + CO2 + Acyl-carrier protein + 8-Amino-7-oxononanoate | peroxisome | 2.3.1.47 | CNAG_00236 | -